N(7)-methylguanine-tRNA biosynthesis in Choanephora cucurbitarum

Class: tRNA modification. Proteins placed by automatic annotation (unreviewed entries).

Member: tRNA (guanine(46)-N(7))-methyltransferase (EC 2.1.1.33). Genes: TRM8 (A0J61_00473, A0A1C7NR48)
  guanosine(46) in tRNA + S-adenosyl-L-methionine = N(7)-methylguanosine(46) in tRNA + S-adenosyl-L-homocysteine [RHEA:42708]
Other members. Genes: WDR4 (A0J61_02239, A0A1C7NKR1)
